AGORA2 Klebsiella aerogenes CAV1320: NAD metabolism
Organism: Klebsiella aerogenes CAV1320
19 reactions and 17 genes.
Reactions are grouped by the subsystem they have in other AGORA2 strains.

reaction | equation | compartment | EC | gene rule | PMID
L-aspartate oxidase | L-aspartate + H2O + O2 → Hydrogen peroxide + Ammonium + Oxaloacetate | cytoplasm | 1.4.3.16 | Klebsiella_aerogenes_CAV1320__.RAST.CDS.4339 | -
L-aspartate oxidase | L-aspartate + Fumarate → H+ + Iminoaspartate + Succinate | cytoplasm | 1.4.3.16 | - | -
quinolinate synthase | Dihydroxyacetone phosphate + Iminoaspartate → 2 H2O + phosphate + quinolinate(2-) | cytoplasm | 4.1.99.- | Klebsiella_aerogenes_CAV1320__.RAST.CDS.1730 | -
Nicotinate-Nucleotide Diphosphorylase (Carboxylating) | 2 H+ + 5-Phospho-alpha-D-ribose 1-diphosphate + quinolinate(2-) → CO2 + Nicotinate D-ribonucleotide + Diphosphate | cytoplasm | 2.4.2.19 | Klebsiella_aerogenes_CAV1320__.RAST.CDS.2331 | -
Nicotinate-Nucleotide Adenylyltransferase | ATP + H+ + Nicotinate D-ribonucleotide → Deamino-NAD+ + Diphosphate | cytoplasm | 2.7.7.1, 2.7.7.18 | Klebsiella_aerogenes_CAV1320__.RAST.CDS.1805 | -
NAD synthase (nh3) | ATP + Deamino-NAD+ + Ammonium → AMP + H+ + NAD+ + Diphosphate | cytoplasm | 6.3.1.5, 6.3.5.1 | Klebsiella_aerogenes_CAV1320__.RAST.CDS.284 | -
Nicotinate-nucleotide dimethylbenzimidazole phosphoribosyltransferase | 5,6-Dimethylbenzimidazole + Nicotinate D-ribonucleotide → N1-(5-Phospho-alpha-D-ribosyl)-5,6-dimethylbenzimidazole + H+ + Nicotinate | cytoplasm | 2.4.2.21 | Klebsiella_aerogenes_CAV1320__.RAST.CDS.4813 | -
NAPRTase | H+ + Nicotinate + 5-Phospho-alpha-D-ribose 1-diphosphate → Nicotinate D-ribonucleotide + Diphosphate | cytoplasm | 2.4.2.11 | Klebsiella_aerogenes_CAV1320__.RAST.CDS.1523 | -
Nicotinate D-Ribonucleotide Phosphohydrolase | H2O + Nicotinate D-ribonucleotide → Nicotinate D-ribonucleoside + phosphate | cytoplasm | 3.1.3.-, 3.1.3.5 | Klebsiella_aerogenes_CAV1320__.RAST.CDS.1975 | -
nucleotide phosphatase | H+ + Nicotinate + alpha-D-Ribose 1-phosphate ⇌ Nicotinate D-ribonucleoside + phosphate | cytoplasm | 2.4.2.1 | Klebsiella_aerogenes_CAV1320__.RAST.CDS.2481 or Klebsiella_aerogenes_CAV1320__.RAST.CDS.1098 | -
L-aspartate oxidase | L-aspartate + O2 → Hydrogen peroxide + H+ + Iminoaspartate | cytoplasm | 1.4.3.16 | Klebsiella_aerogenes_CAV1320__.RAST.CDS.4339 | -
NAD Kinase | ATP + NAD+ → ADP + H+ + NADP+ | cytoplasm | 2.7.1.23 | Klebsiella_aerogenes_CAV1320__.RAST.CDS.4305 | -
NAD kinase (dTTP) | dTTP + NAD+ → dTDP + H+ + NADP+ | cytoplasm | 2.7.1.23 | Klebsiella_aerogenes_CAV1320__.RAST.CDS.4305 | -
NAD(P) transhydrogenase (B-specific) | NAD+ + NADPH ⇌ NADH + NADP+ | cytoplasm | 1.6.1.1 | Klebsiella_aerogenes_CAV1320__.RAST.CDS.2956 or Klebsiella_aerogenes_CAV1320__.RAST.CDS.941 or Klebsiella_aerogenes_CAV1320__.RAST.CDS.940 | -
nicotinamide-nucleotide adenylyltransferase | ATP + H+ + NMN → NAD+ + Diphosphate | cytoplasm | 2.7.7.1, 2.7.7.18 | Klebsiella_aerogenes_CAV1320__.RAST.CDS.2476 | -
NMN phosphatase | ADP + H+ + NMN → ATP + N-Ribosylnicotinamide | cytoplasm | 3.1.3.2 | Klebsiella_aerogenes_CAV1320__.RAST.CDS.2476 | -
Purine-Nucleoside Phosphorylase | phosphate + N-Ribosylnicotinamide ⇌ H+ + Nicotinamide + alpha-D-Ribose 1-phosphate | cytoplasm | 2.4.2.-, 2.4.2.1 | Klebsiella_aerogenes_CAV1320__.RAST.CDS.1098 or Klebsiella_aerogenes_CAV1320__.RAST.CDS.2481 | -
Nicotinamide Ribotide (NMN) Synthetase | H+ + Nicotinamide + 5-Phospho-alpha-D-ribose 1-diphosphate → NMN + Diphosphate | cytoplasm | 2.4.2.12 | Klebsiella_aerogenes_CAV1320__.RAST.CDS.3545 | -
nicotinamidase | H2O + Nicotinamide → Nicotinate + Ammonium | cytoplasm | 3.5.1.19 | Klebsiella_aerogenes_CAV1320__.RAST.CDS.256 | -

Genes: Klebsiella_aerogenes_CAV1320__.RAST.CDS.4339, Klebsiella_aerogenes_CAV1320__.RAST.CDS.4305, Klebsiella_aerogenes_CAV1320__.RAST.CDS.284, Klebsiella_aerogenes_CAV1320__.RAST.CDS.1523, Klebsiella_aerogenes_CAV1320__.RAST.CDS.2476, Klebsiella_aerogenes_CAV1320__.RAST.CDS.3545, Klebsiella_aerogenes_CAV1320__.RAST.CDS.256, Klebsiella_aerogenes_CAV1320__.RAST.CDS.1805, Klebsiella_aerogenes_CAV1320__.RAST.CDS.4813, Klebsiella_aerogenes_CAV1320__.RAST.CDS.2331, Klebsiella_aerogenes_CAV1320__.RAST.CDS.2481, Klebsiella_aerogenes_CAV1320__.RAST.CDS.1098, Klebsiella_aerogenes_CAV1320__.RAST.CDS.1975, Klebsiella_aerogenes_CAV1320__.RAST.CDS.1730, Klebsiella_aerogenes_CAV1320__.RAST.CDS.2956, Klebsiella_aerogenes_CAV1320__.RAST.CDS.941, Klebsiella_aerogenes_CAV1320__.RAST.CDS.940